Cyanoamino acid metabolism - Pontivivens nitratireducens
KEGG pathway mon00460
Organism: Pontivivens nitratireducens (Prokaryotes > Bacteria > Alphaproteobacteria > Pontivivens)
Projected from a reference pathway through KEGG orthologs, so not all of it need apply to this organism.
Class: Metabolism > Metabolism of other amino acids

Reactions:
* L-Asparagine => L-Aspartate. L-Asparagine + H2O <=> L-Aspartate + Ammonia (R00485, EC 3.5.1.1). Catalysed by L-asparaginase: G8E03_08795.
* 3-Cyano-L-alanine => gamma-Glutamyl-beta-cyanoalanine. 3-Cyano-L-alanine + L-Glutamate <=> gamma-Glutamyl-beta-cyanoalanine + H2O (R03970, EC 2.3.2.2). Catalysed by gamma-glutamyltranspeptidase / glutathione hydrolase: G8E03_03295, ggt (G8E03_03500), G8E03_13650.
* 3-Aminopropiononitrile => gamma-Glutamyl-beta-aminopropiononitrile. 3-Aminopropiononitrile + L-Glutamate <=> gamma-Glutamyl-beta-aminopropiononitrile + H2O (R03971, EC 2.3.2.2). Catalysed by gamma-glutamyltranspeptidase / glutathione hydrolase: G8E03_03295, ggt, G8E03_13650.
* Dhurrin => (S)-4-Hydroxymandelonitrile. Dhurrin + H2O <=> (S)-4-Hydroxymandelonitrile + beta-D-Glucose (R10035, EC 3.2.1.21). Catalysed by beta-glucosidase: G8E03_00070.
* Glycine <=> L-Serine. 5,10-Methylenetetrahydrofolate + Glycine + H2O <=> Tetrahydrofolate + L-Serine (R00945, EC 2.1.2.1). Catalysed by glycine hydroxymethyltransferase: G8E03_05640.
* Prunasin => Mandelonitrile. Prunasin + H2O <=> Mandelonitrile + D-Glucose (R02558, EC 3.2.1.21). Catalysed by beta-glucosidase: G8E03_00070.
* Amygdalin => Prunasin. Prunasin + D-Glucose <=> Amygdalin + H2O (R02985, EC 3.2.1.21). Catalysed by beta-glucosidase: G8E03_00070.
* Lotaustralin => (2R)-2-Hydroxy-2-methylbutanenitrile. Lotaustralin + H2O <=> (2R)-2-Hydroxy-2-methylbutanenitrile + beta-D-Glucose (R10039, EC 3.2.1.21). Catalysed by beta-glucosidase: G8E03_00070.
* Linamarin => Acetone cyanohydrin. Linamarin + H2O <=> Acetone cyanohydrin + beta-D-Glucose (R10040, EC 3.2.1.21). Catalysed by beta-glucosidase: G8E03_00070.
